5-phospho-alpha-D-ribose 1-diphosphate biosynthesis in Tepidicella xavieri

Class: Metabolic intermediate biosynthesis. Proteins placed by automatic annotation (unreviewed entries).

Sub-pathway: 5-phospho-alpha-D-ribose 1-diphosphate from D-ribose 5-phosphate (route I)
Step 1 of 1: ribose-phosphate diphosphokinase (EC 2.7.6.1). Genes: prs (DFR43_10439, A0A4R6UBJ6)
  D-ribose 5-phosphate + ATP = 5-phospho-alpha-D-ribose 1-diphosphate + AMP + H(+) [RHEA:15609]
